Peptidoglycan recycling in Nitrincola nitratireducens

Class: Cell wall biogenesis. Proteins placed by automatic annotation (unreviewed entries).

Member: anhydro-N-acetylmuramic acid kinase (EC 2.7.1.170). Genes: anmK (D791_03794, W9UZP6)
  1,6-anhydro-N-acetyl-beta-muramate + ATP + H2O = N-acetyl-D-muramate 6-phosphate + ADP + H(+) [RHEA:24952]
Other members. Genes: nagZ (D791_01970, W9UVB1)
